AGORA2 Pseudomonas nitroreducens HBP1: Exchange/demand reaction
Organism: Pseudomonas nitroreducens HBP1
163 reactions and 124 genes.
Reactions are grouped by the subsystem they have in other AGORA2 strains.

reaction | equation | compartment | EC | gene rule | PMID
DM_atp_c_: Demand for ATP, Cytosolic | ATP + H2O => ADP + H+ + phosphate | cytoplasm | - | - | -
dreplication: DNA replication | => DNA replication | cytoplasm | - | g.214879.CDS.5536 and g.214879.CDS.2751 and (g.214879.CDS.2080 or g.214879.CDS.2251) and g.214879.CDS.6011 and (g.214879.CDS.5745 or g.214879.CDS.7299) and (g.214879.CDS.2687 or g.214879.CDS.2845) and (g.214879.CDS.2693 or g.214879.CDS.2226) and (g.214879.CDS.3604 or g.214879.CDS.3292 or g.214879.CDS.3174) and g.214879.CDS.6154 and g.214879.CDS.2941 and g.214879.CDS.2509 and (g.214879.CDS.3344 or g.214879.CDS.2218) and unknown genes and g.214879.CDS.5677 and g.214879.CDS.3057 and (g.214879.CDS.2659 or g.214879.CDS.2608) and unknown gene and g.214879.CDS.5647 and (g.214879.CDS.37 or g.214879.CDS.5225 or g.214879.CDS.7001) and unknown gene and g.214879.CDS.3775 and (g.214879.CDS.6586 or g.214879.CDS.1111) | -
pbiosynthesis: Protein biosynthesis | => Protein biosynthesis | cytoplasm | - | g.214879.CDS.4828 and g.214879.CDS.1115 and g.214879.CDS.6140 and g.214879.CDS.5776 and g.214879.CDS.1459 and g.214879.CDS.6524 and g.214879.CDS.6865 and g.214879.CDS.6327 and g.214879.CDS.1549 and g.214879.CDS.6781 and g.214879.CDS.6237 and g.214879.CDS.5969 and g.214879.CDS.5975 and g.214879.CDS.6773 and g.214879.CDS.6565 and g.214879.CDS.1871 and g.214879.CDS.6231 and g.214879.CDS.6746 and g.214879.CDS.2116 and g.214879.CDS.1375 and g.214879.CDS.1509 and g.214879.CDS.3817 and g.214879.CDS.6626 and g.214879.CDS.6469 and g.214879.CDS.2293 and g.214879.CDS.3445 and g.214879.CDS.5194 and g.214879.CDS.1322 and g.214879.CDS.6707 and g.214879.CDS.6319 and g.214879.CDS.6504 and g.214879.CDS.3940 and g.214879.CDS.3173 and g.214879.CDS.5577 and g.214879.CDS.6604 and g.214879.CDS.5841 and g.214879.CDS.6035 and g.214879.CDS.6083 and (g.214879.CDS.1365 or g.214879.CDS.1665 or g.214879.CDS.1255) and g.214879.CDS.6268 and g.214879.CDS.6451 and g.214879.CDS.1892 and g.214879.CDS.5978 and g.214879.CDS.6425 and g.214879.CDS.5434 and g.214879.CDS.1646 and g.214879.CDS.5479 and g.214879.CDS.4014 and g.214879.CDS.411 and (g.214879.CDS.2839 or g.214879.CDS.4053) and unknown gene and g.214879.CDS.5021 and g.214879.CDS.1146 and g.214879.CDS.6894 and (g.214879.CDS.3229 or g.214879.CDS.3027) and g.214879.CDS.2715 and g.214879.CDS.6606 and g.214879.CDS.6042 and g.214879.CDS.4021 and g.214879.CDS.6840 and g.214879.CDS.4918 and g.214879.CDS.5637 and g.214879.CDS.440 and g.214879.CDS.5389 and g.214879.CDS.6402 and g.214879.CDS.6739 and g.214879.CDS.1675 and g.214879.CDS.5213 and g.214879.CDS.2042 and g.214879.CDS.6188 and g.214879.CDS.5204 and g.214879.CDS.6878 and g.214879.CDS.4878 and g.214879.CDS.6595 and g.214879.CDS.1560 and g.214879.CDS.6362 and (g.214879.CDS.2160 or g.214879.CDS.5018) | -
rtranscription: RNA transcription | => RNA transcription | cytoplasm | - | unknown gene and g.214879.CDS.6738 and g.214879.CDS.3850 and g.214879.CDS.6912 and unknown gene and g.214879.CDS.2178 and g.214879.CDS.5354 and g.214879.CDS.4937 and g.214879.CDS.2397 and (g.214879.CDS.4900 or g.214879.CDS.4730 or g.214879.CDS.4528 or g.214879.CDS.4789) and unknown gene and g.214879.CDS.6351 and g.214879.CDS.6166 | -
Boundary reactions, cytoplasm, leaves the system: 5-deoxyribose; 5-Methylthio-D-ribose; L-homocysteine; KDO(2)-lipid IV(A) with laurate.
Boundary reactions, cytoplasm, both ways: 4,5-dihydroxy-2,3-pentanedione; Produced biomass.
Boundary reactions, extracellular, both ways: 1,5-Diaminopentane; 2-Hydroxyphenylacetate; L-dopa; 3-methyl-2-oxopentanoate; 4-Aminobenzoate; (4-hydroxyphenyl)acetaldehyde; 5-hydroxy-L-tryptophan; L-cysteate(1-); Acetate; Acetoacetate; Acetaldehyde; N-acetyl-D-glucosamine; Adenosylcobalamin; 2-Oxoglutarate; D-alanine; L-alanine; L-alanyl-L-aspartate; L-alanyl-L-glutamine; L-alanyl-L-glutamate; L-alanylglycine; L-alanyl-L-histidine; L-alanyl-L-leucine; L-alanyl-L-threonine; Allantoin; L-arabinose; Arbutin; L-arginine; arsenite; arsenate; L-aspartate; (R)-3-hydroxybutyrate; Butyrate; butanesulfonate; benzoate; Benzamide; calcium(2+); Cob(I)alamin; Cob(II)alamin; Cadmium; L-cysteinylglycine; Choline; Citrate; Chloride; Carbon dioxide; Co2+; cytosine; Cu2+; Cyanate; Dopamine; 2-deoxy-D-ribose; Ethanolamine; ethanesulfonate; Ethanol; Fe2+; Fe3+; Ferrichrome; D-Fructose; Fumarate; galactitol; D-Galacturonate; D-Glucosamine; D-glucose; D-gluconate; D-glucuronate; L-glutamate; Glycine; Glycyl-L-asparagine; Glycyl-L-aspartate; glycine betaine; Glycerol; Glycerol 3-phosphate; Gly-Cys; Glycyl-L-glutamine; Glycyl-L-glutamate; Glycylleucine; Glycyl-L-methionine; Glycylphenylalanine; Glycylproline; Glycyl-L-tyrosine; Guanine; proton; Water; Hexadecanoate (n-C16:0); hexanesulfonate; Hg2+; L-histidine; Hypoxanthine; L-isoleucine; Isethionic acid; potassium; D-lactate; L-lactate; L-leucine; L-lysine; L-malate; Maltose; D-Mannose; D-Methionine; L-methionine; L-methionyl-L-alanine; L-Methionine Sulfoxide; magnesium; Mn2+; D-Mannitol; 3-(n-Morpholino)Propanesulfonic Acid; Menaquinone 7; methanesulfonate; Sodium; Ammonium; nickel; NMN; Nitrite; Nitrate; O2; octadecanoate (n-C18:0); Ornithine; oxalate(2-); Lead; L-phenylalanine; Protoheme; hydrogenphosphate; Propionate; Diphosphate; L-proline; Putrescine; Pyridoxamine; Pyridoxal; Pyridoxine; Pyruvate; D-ribose; Salicin; D-glucitol; D-serine; L-serine; sulfate; Spermidine; Serotonin; Succinate; Sucrose; sulfoacetate; Taurine; Thiamin; Trehalose; L-tryptophan; Tryptamine; thiosulfate(2-); tetradecanoate (n-C14:0); L-tyrosine; uracil; Urea.
Boundary reactions, extracellular, both ways: L-valine; Xanthine; Zinc.